Ubiquinone biosynthesis in Plesiocystis pacifica SIR-1

Class: Cofactor biosynthesis. Proteins placed by automatic annotation (unreviewed entries).

Member: demethylmenaquinone methyltransferase (EC 2.1.1.163). Genes: menG (PPSIR1_11741, A6GHI3)
  a 2-demethylmenaquinol + S-adenosyl-L-methionine = a menaquinol + S-adenosyl-L-homocysteine + H(+) [RHEA:42640]
